Organism: Electrophorus electricus. Proteins placed by automatic annotation (unreviewed entries).

Sub-pathway: L-alanine and anthranilate from L-kynurenine
Step 1 of 1: kynureninase (EC 3.7.1.3). Genes: KYNU (A0A4W4E772)
  L-kynurenine + H2O = anthranilate + L-alanine + H(+) [RHEA:16813]
  3-hydroxy-L-kynurenine + H2O = 3-hydroxyanthranilate + L-alanine + H(+) [RHEA:25143]
Step 1 of 1: kynureninase (EC 3.7.1.3). Genes: KYNU (A0A4W4E7A8)
  3-hydroxy-L-kynurenine + H2O = 3-hydroxyanthranilate + L-alanine + H(+) [RHEA:25143]
  L-kynurenine + H2O = anthranilate + L-alanine + H(+) [RHEA:16813]

Sub-pathway: kynurenate from L-kynurenine
Step 1 of 2: kynurenine--oxoglutarate transaminase (EC 2.6.1.7); cysteine-S-conjugate beta-lyase (EC 4.4.1.13); kynurenine--glyoxylate transaminase (EC 2.6.1.63). Genes: KYAT3 (A0A4W4FP42)
  L-kynurenine + 2-oxoglutarate = kynurenate + L-glutamate + H2O [RHEA:65560]
  an S-substituted L-cysteine + H2O = a thiol + pyruvate + NH4(+) [RHEA:18121]
  L-kynurenine + glyoxylate = kynurenate + glycine + H2O [RHEA:65896]
  3-hydroxy-L-kynurenine + glyoxylate = xanthurenate + glycine + H2O [RHEA:65900]

Pathway: L-kynurenine degradation (amino-acid degradation) in Electrophorus electricus.
